Pathway: Pantothenate and CoA biosynthesis - Methanotorris igneus
KEGG pathway mig00770
Organism: Methanotorris igneus (Prokaryotes > Archaea > Methanobacteriota > Methanotorris)
Derived from the reference map by orthology, which does not show that the pathway is active here.
Only part of this genome's gene assignments is listed here.
Class: Metabolism > Metabolism of cofactors and vitamins

## Coenzyme A biosynthesis, archaea, 2-oxoisovalerate => 4-phosphopantoate => CoA (module M00914, partly present)
1) 3-Methyl-2-oxobutanoic acid => 2-Dehydropantoate. Reaction R01226.
2) 2-Dehydropantoate <=> (R)-Pantoate. Reaction R02472.
3) (R)-Pantoate => (R)-4-Phosphopantoate. Reaction R09378.
4) (R)-4-Phosphopantoate => D-4'-Phosphopantothenate. ATP + (R)-4-Phosphopantoate + beta-Alanine <=> AMP + Diphosphate + D-4'-Phosphopantothenate (R09379, EC 6.3.2.36). Catalysed by 4-phosphopantoate---beta-alanine ligase: Metig_1648.
5) D-4'-Phosphopantothenate => (R)-4'-Phosphopantothenoyl-L-cysteine. CTP + D-4'-Phosphopantothenate + L-Cysteine <=> CMP + Diphosphate + (R)-4'-Phosphopantothenoyl-L-cysteine (R04231, EC 6.3.2.5). Catalysed by phosphopantothenoylcysteine decarboxylase / phosphopantothenate---cysteine ligase: Metig_0407.
6) (R)-4'-Phosphopantothenoyl-L-cysteine => Pantetheine 4'-phosphate. (R)-4'-Phosphopantothenoyl-L-cysteine <=> Pantetheine 4'-phosphate + CO2 (R03269, EC 4.1.1.36). Catalysed by phosphopantothenoylcysteine decarboxylase / phosphopantothenate---cysteine ligase: Metig_0407.
7) Pantetheine 4'-phosphate <=> Dephospho-CoA. ATP + Pantetheine 4'-phosphate <=> Diphosphate + Dephospho-CoA (R03035, EC 2.7.7.3). Catalysed by pantetheine-phosphate adenylyltransferase: Metig_0776.
8) Dephospho-CoA => CoA. GTP + Dephospho-CoA <=> GDP + CoA (R12608, EC 2.7.1.237). Catalysed by GTP-dependent dephospho-CoA kinase: Metig_1028.

## Further reactions
  L-Aspartate => beta-Alanine. L-Aspartate <=> beta-Alanine + CO2 (R00489, EC 4.1.1.11). Catalysed by tyrosine decarboxylase / aspartate 1-decarboxylase: Metig_1285.
  Pyruvate => (S)-2-Acetolactate. (S)-2-Acetolactate + CO2 <=> 2 Pyruvate (R00226, EC 2.2.1.6). Catalysed by acetolactate synthase I/II/III large subunit: Metig_0705; acetolactate synthase I/III small subunit: Metig_0704.
  (R)-2,3-Dihydroxy-3-methylbutanoate => 3-Methyl-2-oxobutanoic acid. (R)-2,3-Dihydroxy-3-methylbutanoate <=> 3-Methyl-2-oxobutanoic acid + H2O (R04441, EC 4.2.1.9). Catalysed by dihydroxy-acid dehydratase: Metig_0381.

## Modules complete in this genome
  Valine/isoleucine biosynthesis, pyruvate => valine / 2-oxobutanoate => isoleucine (M00019)
